UMP biosynthesis via de novo pathway in Yoonia maricola

Class: Pyrimidine metabolism. Proteins placed by automatic annotation (unreviewed entries).

Sub-pathway: (S)-dihydroorotate from bicarbonate
Step 1 of 3: carbamoyl-phosphate synthase (glutamine-hydrolyzing) (EC 6.3.5.5); glutaminase (EC 3.5.1.2). Genes: carA (BC777_0213, A0A2M8WKE8)
  hydrogencarbonate + L-glutamine + 2 ATP + H2O = carbamoyl phosphate + L-glutamate + 2 ADP + phosphate + 2 H(+) [RHEA:18633]
  L-glutamine + H2O = L-glutamate + NH4(+) [RHEA:15889]
Step 1 of 3: carbamoyl-phosphate synthase (glutamine-hydrolyzing) (EC 6.3.5.5); carbamoyl-phosphate synthase (ammonia) (EC 6.3.4.16). Genes: carB (BC777_1451, A0A2M8WNZ7)
  hydrogencarbonate + L-glutamine + 2 ATP + H2O = carbamoyl phosphate + L-glutamate + 2 ADP + phosphate + 2 H(+) [RHEA:18633]
  hydrogencarbonate + NH4(+) + 2 ATP = carbamoyl phosphate + 2 ADP + phosphate + 2 H(+) [RHEA:18029]
Step 2 of 3: aspartate carbamoyltransferase (EC 2.1.3.2). Genes: pyrB (BC777_1894, A0A2M8WQ26)
  carbamoyl phosphate + L-aspartate = N-carbamoyl-L-aspartate + phosphate + H(+) [RHEA:20013]
Step 3 of 3: dihydroorotase (EC 3.5.2.3). Genes: pyrC (BC777_0323, A0A2M8WKN3)
  (S)-dihydroorotate + H2O = N-carbamoyl-L-aspartate + H(+) [RHEA:24296]

Sub-pathway: orotate from (S)-dihydroorotate (quinone route)
Step 1 of 1: dihydroorotate dehydrogenase (quinone) (EC 1.3.5.2). Genes: BC777_2942 (A0A2M8W218)
  (S)-dihydroorotate + a quinone = orotate + a quinol [RHEA:30187]

Sub-pathway: UMP from orotate
Step 1 of 2: orotate phosphoribosyltransferase (EC 2.4.2.10). Genes: pyrE (BC777_0322, A0A2M8WKP4)
  orotidine 5'-phosphate + diphosphate = orotate + 5-phospho-alpha-D-ribose 1-diphosphate [RHEA:10380]
Step 2 of 2: orotidine-5'-phosphate decarboxylase (EC 4.1.1.23). Genes: pyrF (BC777_2551, A0A2M8W5I7)
  orotidine 5'-phosphate + H(+) = UMP + CO2 [RHEA:11596]
